(R)-pantothenate biosynthesis in Aeromonas hydrophila subsp. hydrophila ATCC 7966

Class: Cofactor biosynthesis. Proteins placed by automatic annotation (unreviewed entries).

Sub-pathway: (R)-pantoate from 3-methyl-2-oxobutanoate
Step 2 of 2: 2-dehydropantoate 2-reductase (EC 1.1.1.169). Genes: panE (AHA_1128, A0KHB8)
  (R)-pantoate + NADP(+) = 2-dehydropantoate + NADPH + H(+) [RHEA:16233]
